CTP biosynthesis via de novo pathway in Flagellimonas allohymeniacidonis

Class: Pyrimidine metabolism. Proteins placed by automatic annotation (unreviewed entries).

Sub-pathway: UDP from UMP (UMPK route)
Step 1 of 1: UMP kinase (EC 2.7.4.22). Genes: pyrH (EW142_10335, A0A4Q8Q9X2)
  UMP + ATP = UDP + ADP [RHEA:24400]

Sub-pathway: CTP from UDP
Step 2 of 2: CTP synthase (glutamine hydrolyzing) (EC 6.3.4.2). Genes: pyrG (EW142_00145, A0A4V2HSM4)
  UTP + L-glutamine + ATP + H2O = CTP + L-glutamate + ADP + phosphate + 2 H(+) [RHEA:26426]
  L-glutamine + H2O = L-glutamate + NH4(+) [RHEA:15889]
  UTP + NH4(+) + ATP = CTP + ADP + phosphate + 2 H(+) [RHEA:16597]
